DNA replication - Flavobacterium ammonificans
KEGG pathway fao03030
Organism: Flavobacterium ammonificans (Prokaryotes > Bacteria > Bacteroidota > Flavobacterium)
Genes are placed on KEGG's reference pathway by orthology. The organism may not use every step.
Class: Genetic Information Processing > Replication and repair

A complex network of interacting proteins and enzymes is required for DNA replication. Generally, DNA replication follows a multistep enzymatic pathway. At the DNA replication fork, a DNA helicase (DnaB or MCM complex) precedes the DNA synthetic machinery and unwinds the duplex parental DNA in cooperation with the SSB or RPA. On the leading strand, replication occurs continuously in a 5 to 3 direction, whereas on the lagging strand, DNA replication occurs discontinuously by synthesis and joining of short Okazaki fragments. In prokaryotes, the leading strand replication apparatus consists of a DNA polymerase (pol III core), a sliding clamp (beta), and a clamp loader (gamma delta complex). The DNA primase (DnaG) is needed to form RNA primers. Normally, during replication of the lagging-strand DNA template, an RNA primer is removed either by an RNase H or by the 5 to 3 exonuclease activity of DNA pol I, and the DNA ligase joins the Okazaki fragments. In eukaryotes, three DNA polymerases (alpha, delta, and epsilon) have been identified. DNA primase forms a permanent complex with DNA polymerase alpha. PCNA and RFC function as a clamp and a clamp loader. FEN 1 and RNase H1 remove the RNA from the Okazaki fragments and DNA ligase I joins the DNA.

Genes:
SHINM13_13830: exonuclease [K02342; EC 2.7.7.7]
SHINM13_17160: DNA polymerase III subunit epsilon [K02342; EC 2.7.7.7]
SHINM13_19690: DNA polymerase III subunit epsilon [K02342; EC 2.7.7.7]
dnaE (SHINM13_08140): DNA-directed DNA polymerase [K02337; EC 2.7.7.7]
SHINM13_17530: DNA polymerase III, subunit gamma and tau [K02343; EC 2.7.7.7]
holB (SHINM13_05110): DNA polymerase III subunit delta' [K02341; EC 2.7.7.7]
holA (SHINM13_16510): DNA polymerase III subunit delta [K02340; EC 2.7.7.7]
dnaN (SHINM13_18230): DNA polymerase III subunit beta [K02338; EC 2.7.7.7]
dnaB (SHINM13_12690): replicative DNA helicase [K02314; EC 5.6.2.3]
dnaG (SHINM13_01340): DNA primase [K02316; EC 2.7.7.101]
ssb (SHINM13_02990): single-stranded DNA-binding protein [K03111]
SHINM13_04550: single-stranded DNA-binding protein [K03111]
rnhA (SHINM13_04130): ribonuclease H [K03469; EC 3.1.26.4]
rnhB (SHINM13_00450): ribonuclease HII [K03470; EC 3.1.26.4]
polA (SHINM13_02570): DNA polymerase I [K02335; EC 2.7.7.7]
ligA (SHINM13_15670): DNA ligase [K01972; EC 6.5.1.2]
